DTMP biosynthesis via salvage pathway in Pantoea latae

Class: Pyrimidine metabolism. Proteins placed by automatic annotation (unreviewed entries).

Sub-pathway: dTMP from thymine
Step 1 of 2: thymidine phosphorylase (EC 2.4.2.4); pyrimidine-nucleoside phosphorylase (EC 2.4.2.2). Genes: deoA (B2J69_12860, A0A1V9DH26)
  thymidine + phosphate = 2-deoxy-alpha-D-ribose 1-phosphate + thymine [RHEA:16037]
